Photosystem II in Methylorubrum extorquens AM1

Genome GCF_000022685.1 (Alphaproteobacteria); 1 of 26 orthologous groups present.

- PsbD, Photosystem II reaction center D2, PsbD (COG5719): MEXAM1_RS13810 (WP_003601872.1, 274 aa), MEXAM1_RS13815 (WP_003601871.1, 325 aa)
Not found in this genome: PsbA (COG5716), PsbB (COG5717), PsbC (COG5718), PsbE (COG5720), PsbF (COG5721), PsbH (COG5722), PsbI (COG5723), PsbJ (COG5724), PsbK (COG5725), PsbL (COG5726), PsbM (COG5727), PsbN (COG5728), PsbO (COG5729), PsbP (COG5730), PsbT (COG5731), PsbW (COG5732), PsbX (COG5733), PsbY (COG5734), PsbZ (COG5735), Psb27 (COG5736), PsbU (COG5737), PsbV (COG5738), PsbQ (COG5739), THF1 (COG5740), Ycf12 (COG5741)
